One subsystem of Path2Models BMID000000140771, a genome-scale metabolic model of Acinetobacter sp. (strain ADP1): 21 reactions and 35 genes.
The model assigns no subsystems; reactions are grouped by the KEGG pathway of their KEGG reaction, so a group may be only a fragment of its pathway. Arrows are two-way because the pipeline did not curate directions.

- CoA + acetoacetyl-CoA(4-) ⇌ 2 acetyl-CoA(4-) in the intracellular. Acetyl-CoA:acetyl-CoA C-acetyltransferase (EC 2.3.1.16, 2.3.1.9), encoded by ACIAD_RS03195 or ACIAD_RS07195 or ACIAD_RS07400 or ACIAD_RS07780 or ACIAD_RS09100 or ACIAD_RS11425 or ACIAD_RS13495.
- CoA + 3-oxopropanoate + NAD(+) ⇌ NADH(2-) + CO(2) + acetyl-CoA(4-) in the intracellular. 3-Oxopropanoate:NAD+ oxidoreductase (decarboxylating, CoA-acetylating) (EC 1.2.1.-, 1.2.1.18, 1.2.1.27), encoded by ACIAD_RS07360.
- CO(2) + acetyl-CoA(4-) + NADPH ⇌ CoA + 3-oxopropanoate + NADP(+) in the intracellular. 3-Oxopropanoate:NADP+ oxidoreductase (decarboxylating, CoA-acetylating) (EC 1.2.1.-, 1.2.1.18), encoded by ACIAD_RS07360.
- 3-oxopropanoate + L-glutamate ⇌ beta-alanine zwitterion + 2-oxoglutarate in the intracellular. beta-alanine:2-oxoglutarate aminotransferase (EC 2.6.1.19, 2.6.1.55), encoded by gabT or MetaCyc_GJVV_3190_MONOMER.
- 3-oxopropanoate + L-alanine zwitterion ⇌ beta-alanine zwitterion + pyruvate in the intracellular. L-Alanine:3-oxopropanoate aminotransferase (EC 2.6.1.18), encoded by gabT.
- pyruvate + succinate(2-) ⇌ (2S,3R)-3-hydroxybutane-1,2,3-tricarboxylate in the intracellular. (2S,3R)-3-hydroxybutane-1,2,3-tricarboxylate pyruvate-lyase (succinate-forming) (EC 4.1.3.30), encoded by prpB or MetaCyc_GJVV_2561_MONOMER.
- (2S,3R)-3-hydroxybutane-1,2,3-tricarboxylate ⇌ (Z)-but-2-ene-1,2,3-tricarboxylate + H2O in the intracellular. (2S,3R)-3-Hydroxybutane-1,2,3-tricarboxylate hydro-lyase (EC 4.2.1.99), encoded by ACIAD_RS10950.
- H(+) + malonyl-CoA(5-) + NADPH ⇌ CoA + 3-oxopropanoate + NADP(+) in the intracellular. 3-oxopropanoate:NADP+ oxidoreductase (CoA-malonylating) (EC 1.2.1.-, 1.2.1.18, 1.2.1.75), encoded by ACIAD_RS07360.
- H(+) + malonyl-CoA(5-) + ADP + phosphate ⇌ acetyl-CoA(4-) + ATP + bicarbonate in the intracellular. Acetyl-CoA:carbon-dioxide ligase (ADP-forming) (EC 6.4.1.2), encoded by accD or accC or accB or ACIAD_RS13715 or ACIAD_RS11430.
- CoA + NAD(+) + (S)-methylmalonate semialdehyde ⇌ NADH(2-) + CO(2) + propionyl-CoA(4-) in the intracellular. (S)-Methylmalonate semialdehyde:NAD+ oxidoreductase (CoA-propanoylating) (EC 1.2.1.27), encoded by ACIAD_RS07360.
- H(+) + NADH(2-) + (R)-methylmalonyl-CoA(5-) ⇌ CoA + NAD(+) + (S)-methylmalonate semialdehyde in the intracellular. 3-Oxopropanoate:NAD+ oxidoreductase (decarboxylating, CoA-acetylating) (EC 1.2.1.18), encoded by ACIAD_RS07360.
- H(+) + NADH(2-) + propanal ⇌ propan-1-ol + NAD(+) in the intracellular. Propane-1,3-diol:NAD+ 1-oxidoreductase (EC 1.1.1.1, 1.1.1.202), encoded by MetaCyc_GJVV_1847_MONOMER or MetaCyc_GJVV_1909_MONOMER or MetaCyc_GJVV_2715_MONOMER or MetaCyc_GJVV_3094_MONOMER.
- CoA + propanoyl phosphate ⇌ propionyl-CoA(4-) + phosphate in the intracellular. propanoyl-CoA:phosphate propanoyltransferase (EC 2.3.1.8, 2.3.1.n10), encoded by pta.
- H(+) + AMP + propionyl-CoA(4-) ⇌ CoA + propanoyl-AMP(1-) in the intracellular. Propionyladenylate:CoA propionyltransferase (EC 6.2.1.1, 6.2.1.17), encoded by ACIAD_RS07370 or ACIAD_RS07395 or acs.
- H(+) + ATP + propionate ⇌ diphosphate(3-) + propanoyl-AMP(1-) in the intracellular. ATP:propanoate adenylyltransferase (EC 2.8.3.1, 6.2.1.1, 6.2.1.17), encoded by ACIAD_RS07370 or ACIAD_RS07395 or acs.
- H2O + oxaloacetate + propionyl-CoA(4-) ⇌ H(+) + (2R,3S)-2-methylcitrate + CoA in the intracellular. propanoyl-CoA:oxaloacetate C-propanoyltransferase (thioester-hydrolysing, 1-carboxyethyl-forming) (EC 2.3.3.5, 4.1.3.31), encoded by prpC.
- Electron-transferring flavoprotein + propionyl-CoA(4-) ⇌ a reduced electron-transfer flavoprotein + acryloyl-CoA(4-) in the intracellular. Propanoyl-CoA:(acceptor) 2,3-oxidoreductase (EC 1.3.8.7, 1.3.99.3), encoded by ACIAD_RS07180.
- H2O + acryloyl-CoA(4-) ⇌ 3-hydroxypropanoyl-CoA(4-) in the intracellular. 3-Hydroxypropionyl-CoA hydro-lyase (EC 4.2.1.116, 4.2.1.17), encoded by fadB or ACIAD_RS07380 or ACIAD_RS13500.
- ATP + propionate ⇌ propanoyl phosphate + ADP in the intracellular. ATP:propanoate phosphotransferase (EC 2.7.2.1, 2.7.2.15), encoded by ACIAD_RS02460 or MetaCyc_GJVV_504_MONOMER.
- ADP + phosphate + succinyl-CoA(5-) ⇌ CoA + succinate(2-) + ATP in the intracellular. Succinate:CoA ligase (ADP-forming) (EC 6.2.1.4, 6.2.1.5), encoded by sucD or sucC.
- H(+) + CoA + succinate(2-) + GTP ⇌ GDP(2-) + phosphate + succinyl-CoA(5-) in the intracellular. Succinate:CoA ligase (GDP-forming) (EC 6.2.1.4), encoded by sucD or sucC.

Genes: sucD, sucC, ACIAD_RS03195, ACIAD_RS07195, ACIAD_RS07400, ACIAD_RS07780, ACIAD_RS09100, ACIAD_RS11425, ACIAD_RS13495, ACIAD_RS07360, fadB, ACIAD_RS07380, ACIAD_RS13500, gabT, MetaCyc_GJVV_3190_MONOMER, accD, accC, accB, ACIAD_RS13715, ACIAD_RS11430, pta, ACIAD_RS10950, ACIAD_RS07370, ACIAD_RS07395, acs, ACIAD_RS02460, MetaCyc_GJVV_504_MONOMER, prpB, MetaCyc_GJVV_2561_MONOMER, prpC, ACIAD_RS07180, MetaCyc_GJVV_1847_MONOMER, MetaCyc_GJVV_1909_MONOMER, MetaCyc_GJVV_2715_MONOMER, MetaCyc_GJVV_3094_MONOMER

Subsystem: Propanoate metabolism